Chromatin organisation > post-translational histone modification > histone lysine methylation > class-I histone methyltransferase activities > PRC2 histone methylation complex > associated protein factors
Coffea canephora, MapMan bin assignment (PLAZA 5.0)

Identifier: 12.3.3.2.1.2
Parent bin: Chromatin organisation > post-translational histone modification > histone lysine methylation > class-I histone methyltransferase activities > PRC2 histone methylation complex
Child terms with annotated genes: Chromatin organisation > post-translational histone modification > histone lysine methylation > class-I histone methyltransferase activities > PRC2 histone methylation complex > associated protein factors > PRC2-recruiting factor (TRB) (2); Chromatin organisation > post-translational histone modification > histone lysine methylation > class-I histone methyltransferase activities > PRC2 histone methylation complex > associated protein factors > PRC2-VRN-interacting factor (VIN3/VEL) (3); Chromatin organisation > post-translational histone modification > histone lysine methylation > class-I histone methyltransferase activities > PRC2 histone methylation complex > associated protein factors > chromatin-silencing modulator (BLI) (1); Chromatin organisation > post-translational histone modification > histone lysine methylation > class-I histone methyltransferase activities > PRC2 histone methylation complex > associated protein factors > chromatin-silencing modulator (ALP1) (1); Chromatin organisation > post-translational histone modification > histone lysine methylation > class-I histone methyltransferase activities > PRC2 histone methylation complex > associated protein factors > chromatin-silencing modulator (ALP2) (1); Chromatin organisation > post-translational histone modification > histone lysine methylation > class-I histone methyltransferase activities > PRC2 histone methylation complex > associated protein factors > histone H3 methylation reader (PWO) (3); Chromatin organisation > post-translational histone modification > histone lysine methylation > class-I histone methyltransferase activities > PRC2 histone methylation complex > associated protein factors > histone H3 demethylase (ICU11/CP) (1)

Chromatin organisation > post-translational histone modification > histone lysine methylation > class-I histone methyltransferase activities > PRC2 histone methylation complex > associated protein factors > PRC2-recruiting factor (TRB) (2):
Cc07_g07150, Cc02_g19920

Chromatin organisation > post-translational histone modification > histone lysine methylation > class-I histone methyltransferase activities > PRC2 histone methylation complex > associated protein factors > PRC2-VRN-interacting factor (VIN3/VEL) (3):
Cc06_g09390, Cc10_g15950, Cc06_g13170

Chromatin organisation > post-translational histone modification > histone lysine methylation > class-I histone methyltransferase activities > PRC2 histone methylation complex > associated protein factors > chromatin-silencing modulator (BLI) (1):
Cc03_g07010

Chromatin organisation > post-translational histone modification > histone lysine methylation > class-I histone methyltransferase activities > PRC2 histone methylation complex > associated protein factors > chromatin-silencing modulator (ALP1) (1):
Cc04_g13230

Chromatin organisation > post-translational histone modification > histone lysine methylation > class-I histone methyltransferase activities > PRC2 histone methylation complex > associated protein factors > chromatin-silencing modulator (ALP2) (1):
Cc02_g00840

Chromatin organisation > post-translational histone modification > histone lysine methylation > class-I histone methyltransferase activities > PRC2 histone methylation complex > associated protein factors > histone H3 methylation reader (PWO) (3):
Cc04_g02260, Cc08_g04270, Cc02_g00410

Chromatin organisation > post-translational histone modification > histone lysine methylation > class-I histone methyltransferase activities > PRC2 histone methylation complex > associated protein factors > histone H3 demethylase (ICU11/CP) (1):
- Cc11_g09340
